A KEGG organism pathway
Organism: Demequina sp. TMPB413 (Prokaryotes > Bacteria > Actinomycetota > Demequina)
Genes are placed on KEGG's reference pathway by orthology. The organism may not use every step.

[Genes]
- LGT36_005490: anthranilate synthase component I [K01657; EC 4.1.3.27]
- LGT36_004330: 3-deoxy-7-phosphoheptulonate synthase class II [K01626; EC 2.5.1.54]
- LGT36_005385: ABC transporter substrate-binding protein [K01999]
- LGT36_005365: branched-chain amino acid ABC transporter permease [K01997]
- LGT36_005370: branched-chain amino acid ABC transporter permease [K01998]
- LGT36_005375: ABC transporter ATP-binding protein [K01995]
- LGT36_005380: ABC transporter ATP-binding protein [K01996]
- LGT36_002340: AMP-dependent synthetase/ligase [K01897; EC 6.2.1.3]
- LGT36_003975: AMP-dependent synthetase/ligase [K01897; EC 6.2.1.3]
- LGT36_004310: AMP-dependent synthetase/ligase [K01897; EC 6.2.1.3]
- LGT36_005090: AMP-binding protein [K01897; EC 6.2.1.3]
- LGT36_013335: Crp/Fnr family transcriptional regulator [K10914]
- ribD (LGT36_004890): bifunctional diaminohydroxyphosphoribosylaminopyrimidine deaminase/5-amino-6-(5-phosphoribosylamino)uracil reductase RibD [K11752; EC 3.5.4.26, 1.1.1.193]
- LGT36_008605: ABC transporter substrate-binding protein [K15580]
- LGT36_008600: ABC transporter permease [K15581]
- LGT36_008595: ABC transporter permease [K15582]
- LGT36_008590: ABC transporter ATP-binding protein [K10823]
- LGT36_009830: ABC transporter substrate-binding protein [K02035]
- LGT36_009825: ABC transporter permease [K02033]
- LGT36_009820: ABC transporter permease [K02034]
- LGT36_009815: ABC transporter ATP-binding protein [K02031]
- yidC (LGT36_011960): membrane protein insertase YidC [K03217]
- secE (LGT36_000165): preprotein translocase subunit SecE [K03073]
- secG (LGT36_005285): preprotein translocase subunit SecG [K03075]
- secY (LGT36_000370): preprotein translocase subunit SecY [K03076]
- secA (LGT36_001175): preprotein translocase subunit SecA [K03070; EC 7.4.2.8]
- ftsY (LGT36_007085): signal recognition particle-docking protein FtsY [K03110]
- ffh (LGT36_007060): signal recognition particle protein [K03106; EC 3.6.5.4]

Name of this pathway: Quorum sensing - Demequina sp. TMPB413
KEGG pathway dem02024
Class: Cellular Processes > Cellular community - prokaryotes

Quorum sensing (QS) is a regulatory system that allows bacteria to share information about cell density and adjust gene expression accordingly. All QS bacteria produce and release chemical signal molecules called autoinducers (AIs) that increase in concentration as a function of cell density. The most commonly studied AIs belong to one of the following three categories: acylated homoserine lactones, also referred to as AI-1, used by Gram-negative bacteria; peptide signals, used by Gram-positive bacteria; and AI-2, used by both Gram-negative and Gram-positive bacteria. QS can be divided into at least 4 steps: production of AIs by the bacterial cell; release of AIs, either actively or passively, into the surrounding environment; recognition of AIs by specific receptors; and leading to changes in gene regulation once they exceed a threshold concentration. The processes controlled by QS include virulence, competence, conjugation, antibiotic production, motility, sporulation, and biofilm formation.
